# Protein biosynthesis > organelle machinery > mitochondrial ribosome > large ribosomal subunit proteome > component mtRPL20

Organism: Chlamydomonas reinhardtii
Source: MapMan bin assignment (PLAZA 5.0)

Genes assigned to this bin (1):
- CHLRE_01g052350v5 (uncharacterized protein)

Identifier: 17.7.1.1.19
Parent bin: Protein biosynthesis > organelle machinery > mitochondrial ribosome > large ribosomal subunit proteome
